L-threonine biosynthesis in Enterococcus rotai

Class: Amino-acid biosynthesis. Proteins placed by automatic annotation (unreviewed entries).

Sub-pathway: L-threonine from L-aspartate
Step 1 of 5: aspartate kinase (EC 2.7.2.4). Genes: ATZ35_01870 (A0A0U2WYF8)
  L-aspartate + ATP = 4-phospho-L-aspartate + ADP [RHEA:23776]
Step 2 of 5: aspartate-semialdehyde dehydrogenase (EC 1.2.1.11). Genes: asd (ATZ35_11740, A0A0U2MY09)
  L-aspartate 4-semialdehyde + phosphate + NADP(+) = 4-phospho-L-aspartate + NADPH + H(+) [RHEA:24284]
Step 3 of 5: homoserine dehydrogenase (EC 1.1.1.3). Genes: ATZ35_14030 (A0A0U2XHX7)
  L-homoserine + NADP(+) = L-aspartate 4-semialdehyde + NADPH + H(+) [RHEA:15761]
Step 4 of 5: homoserine kinase (EC 2.7.1.39). Genes: thrB (ATZ35_14020, A0A0U2VV69)
  L-homoserine + ATP = O-phospho-L-homoserine + ADP + H(+) [RHEA:13985]
Step 5 of 5: threonine synthase (EC 4.2.3.1). Genes: ATZ35_14025 (A0A0U2XDJ5)
  O-phospho-L-homoserine + H2O = L-threonine + phosphate [RHEA:10840]
